Organism: Lasallia pustulata. Proteins placed by automatic annotation (unreviewed entries).

Sub-pathway: CO(2) and NH(3) from urea (urease route)
Step 1 of 1: urease (EC 3.5.1.5). Genes: A0A1W5CRW0
  urea + 2 H2O + H(+) = hydrogencarbonate + 2 NH4(+) [RHEA:20557]

Pathway: urea degradation (nitrogen metabolism) in Lasallia pustulata.
